4 hydroxyphenylacetate catabolism in Leptonema illini DSM 21528
Subsystem of EMBL GEMs Leptonema illini DSM 21528, a genome-scale metabolic model of Leptonema illini DSM 21528. It holds 7 reactions and 3 genes.
The model file names no subsystems; reactions are grouped by the subsystem or pathway that their identifiers have in BiGG, VMH, KEGG or MetaCyc, so a group may be only a fragment of its pathway.

- FADH2 + O2 + 4-Hydroxyphenylacetate → FAD + H2O + 3-4-Dihydroxyphenylacetate in the cytosol. 4 hydroxyphenylacetate 3 monooxygenase FADH2 (EC 1.14.14.9), no gene assigned.
- O2 + 3-4-Dihydroxyphenylacetate → H+ + 2-Hydroxy-5-carboxymethylmuconate-Semialdehyde in the cytosol. 3 4 dihydroxyphenylacetate 2 3 dioxygenase (EC 1.13.11.15), encoded by WP_002769273.1 or WP_002769766.1.
- H2O + NAD+ + 2-Hydroxy-5-carboxymethylmuconate-Semialdehyde → 2 H+ + NADH + 5-Carboxymethyl-2-hydroxymuconate in the cytosol. 4 carboxy 2 hydroxymuconate 6 semialdehyde dehydrogenase (EC 1.2.1.60), no gene assigned.
- 5-Carboxymethyl-2-hydroxymuconate → 5-Carboxy-2-oxohept-3-enedioate in the cytosol. 5 carboxymethyl 2 hydroxymuconate delta isomerase (EC 5.3.3.10), no gene assigned.
- H+ + 5-Carboxy-2-oxohept-3-enedioate → CO2 + 2-Hydroxyhepta-2-4-dienedioate in the cytosol. 5 carboxy 2 oxohept 3 enedioate decarboxylation, encoded by WP_040920350.1.
- H2O + 2-Hydroxyhepta-2-4-dienedioate → 4-Hydroxy-2-ketopimelate in the cytosol. 2hh24dd hydratase, no gene assigned.
- 4-Hydroxy-2-ketopimelate → Pyruvate + Succinic semialdehyde in the cytosol. 4h2kpi Lyase (EC 4.1.2.52), no gene assigned.